Pathway: Viral life cycle - HIV-1 - Streptomyces alboniger
KEGG pathway salw03250
Organism: Streptomyces alboniger (Prokaryotes > Bacteria > Actinomycetota > Streptomyces)
Derived from the reference map by orthology, which does not show that the pathway is active here.
Class: Genetic Information Processing > Information processing in viruses

Genes
CP975_17855: peptidylprolyl isomerase [K03767; EC 5.2.1.8]
